PpGpp biosynthesis in Rathayibacter toxicus

Class: Purine metabolism. Proteins placed by automatic annotation (unreviewed entries).

Sub-pathway: ppGpp from GTP
Step 1 of 2: GTP diphosphokinase (EC 2.7.6.5). Genes: VT73_10195 (A0A0C5BA74)
  GTP + ATP = guanosine 3'-diphosphate 5'-triphosphate + AMP [RHEA:22088]
